KBase model GCF_000350305.1: Thiamine metabolism
Organism: Thermoplasmatales archaeon BRNA1
6 reactions and 4 genes.
The model file names no subsystems; reactions are grouped by the subsystem or pathway that their identifiers have in BiGG, VMH, KEGG or MetaCyc, so a group may be only a fragment of its pathway.

1. ATP:4-amino-5-hydroxymethyl-2-methylpyrimidine 5-phosphotransferase, EC 2.7.1.49
   ATP + Toxopyrimidine ⇌ ADP + H+ + 4-Amino-5-phosphomethyl-2-methylpyrimidine  (cytosol)
   Genes: TALC_RS03000
   KEGG R03471

2. ATP:4-amino-2-methyl-5-phosphomethylpyrimidine phosphotransferase, EC 2.7.4.7
   ATP + H+ + 4-Amino-5-phosphomethyl-2-methylpyrimidine ⇌ ADP + 4-Amino-2-methyl-5-diphosphomethylpyrimidine  (cytosol)
   Genes: TALC_RS03000
   KEGG R04509

3. 2-methyl-4-amino-5-hydroxymethylpyrimidine-diphosphate:4-methyl-5-(2-phosphoethyl)-thiazole 2-methyl-4-aminopyridine-5-methenyltransferase, EC 2.5.1.3
   4-Methyl-5--2-phosphoethyl-thiazole + 4-Amino-2-methyl-5-diphosphomethylpyrimidine ⇌ PPi + Thiamine phosphate  (cytosol)
   Genes: TALC_RS02985
   KEGG R03223

4. ATP:thiamin-phosphate phosphotransferase, EC 2.7.4.16
   ATP + H+ + Thiamine phosphate ⇌ ADP + TPP  (cytosol)
   Genes: TALC_RS06695
   KEGG R00617

5. ATP:4-methyl-5-(2-hydroxyethyl)-thiazole 2-phosphotransferase, EC 2.7.1.50
   ATP + 4-Methyl-5--2-hydroxyethyl-thiazole ⇌ ADP + H+ + 4-Methyl-5--2-phosphoethyl-thiazole  (cytosol)
   Genes: TALC_RS02990
   KEGG R04448

6. 1-Deoxy-D-xylulose-5-phosphate pyruvate-lyase (carboxylating), EC 2.2.1.7
   Pyruvate + H+ + Glyceraldehyde3-phosphate → CO2 + 1-deoxy-D-xylulose5-phosphate  (cytosol)
   KEGG R05636